1-deoxy-D-xylulose 5-phosphate biosynthesis in Criibacterium bergeronii

Class: Metabolic intermediate biosynthesis. Proteins placed by automatic annotation (unreviewed entries).

Sub-pathway: 1-deoxy-D-xylulose 5-phosphate from D-glyceraldehyde 3-phosphate and pyruvate
Step 1 of 1: 1-deoxy-D-xylulose-5-phosphate synthase (EC 2.2.1.7). Genes: dxs (BBG48_007550, A0A371IK96)
  D-glyceraldehyde 3-phosphate + pyruvate + H(+) = 1-deoxy-D-xylulose 5-phosphate + CO2 [RHEA:12605]
